1,4-dihydroxy-2-naphthoate biosynthesis in Streptomyces himalayensis subsp. aureolus

Class: Quinol/quinone metabolism. Proteins placed by automatic annotation (unreviewed entries).

Sub-pathway: 1,4-dihydroxy-2-naphthoate from chorismate
Step 2 of 7: 2-succinyl-5-enolpyruvyl-6-hydroxy-3-cyclohexene-1-carboxylic-acid synthase (EC 2.2.1.9). Genes: menD (H1V43_20795, A0A7W2D351)
  isochorismate + 2-oxoglutarate + H(+) = 5-enolpyruvoyl-6-hydroxy-2-succinyl-cyclohex-3-ene-1-carboxylate + CO2 [RHEA:25593]
Step 4 of 7: o-succinylbenzoate synthase (EC 4.2.1.113). Genes: menC (H1V43_20790, A0A7W2D2Y9)
  (1R,6R)-6-hydroxy-2-succinyl-cyclohexa-2,4-diene-1-carboxylate = 2-succinylbenzoate + H2O [RHEA:10196]
Step 6 of 7: 1,4-dihydroxy-2-naphthoyl-CoA synthase (EC 4.1.3.36). Genes: menB (H1V43_20800, A0A7W2D3G7)
  2-succinylbenzoyl-CoA + H(+) = 1,4-dihydroxy-2-naphthoyl-CoA + H2O [RHEA:26562]

Not placed at a step:
Other members. Genes: menC (H1V43_03965, A0A7W2CX59), menC (H1V43_03115, A0A7W2HE13)
